# Mismatch repair - Streptomyces niveus
KEGG pathway snw03430
Organism: Streptomyces niveus (Prokaryotes > Bacteria > Actinomycetota > Streptomyces)
Genes are placed on KEGG's reference pathway by orthology. The organism may not use every step.
Class: Genetic Information Processing > Replication and repair

DNA mismatch repair (MMR) is a highly conserved biological pathway that plays a key role in maintaining genomic stability. MMR corrects DNA mismatches generated during DNA replication, thereby preventing mutations from becoming permanent in dividing cells. MMR also suppresses homologous recombination and was recently shown to play a role in DNA damage signaling. Defects in MMR are associated with genome-wide instability, predisposition to certain types of cancer including HNPCC, resistance to certain chemotherapeutic agents, and abnormalities in meiosis and sterility in mammalian systems. The Escherichia coli MMR pathway has been extensively studied and is well characterized. In E. coli, the mismatch-activated MutS-MutL-ATP complex licenses MutH to incise the nearest unmethylated GATC sequence. UvrD and an exonuclease generate a gap. This gap is filled by pol III and DNA ligase. The GATC sites are then methylated by Dam. Several human MMR proteins have been identified based on their homology to E. coli MMR proteins. These include human homologs of MutS and MutL. Although E. coli MutS and MutL proteins are homodimers, human MutS and MutL homologs are heterodimers. The role of hemimethylated dGATC sites as a signal for strand discrimination is not conserved from E. coli to human. Human MMR is presumed to be nick-directed in vivo, and is thought to discriminate daughter and template strands using a strand-specific nick.

## Genes
  BBN63_10805: ATP-dependent DNA helicase [K03657; EC 5.6.2.4]
  BBN63_12445: ATP-dependent DNA helicase PcrA [K03657; EC 5.6.2.4]
  BBN63_11300: exodeoxyribonuclease VII large subunit [K03601; EC 3.1.11.6]
  BBN63_11305: exodeoxyribonuclease VII small subunit [K03602; EC 3.1.11.6]
  BBN63_15260: DNA polymerase III subunit epsilon [K10857; EC 3.1.11.-]
  BBN63_25620: DNA polymerase III subunit epsilon [K10857; EC 3.1.11.-]
  BBN63_16875: single-stranded DNA-binding protein [K03111]
  BBN63_26275: DNA polymerase III subunit alpha [K02337; EC 2.7.7.7]
  BBN63_16740: DNA polymerase III subunit beta [K02338; EC 2.7.7.7]
  BBN63_23880: DNA polymerase III subunit delta [K02340; EC 2.7.7.7]
  BBN63_14480: DNA polymerase III subunit delta' [K02341; EC 2.7.7.7]
  BBN63_06430: DNA polymerase III subunit epsilon [K02342; EC 2.7.7.7]
  BBN63_27365: DNA polymerase III subunit epsilon [K02342; EC 2.7.7.7]
  BBN63_29075: DNA polymerase III subunit epsilon [K02342; EC 2.7.7.7]
  BBN63_02125: DNA ligase (NAD(+)) LigA [K01972; EC 6.5.1.2]
  BBN63_09265: DNA ligase (NAD(+)) LigA [K01972; EC 6.5.1.2]
